Organism: Leptolyngbya iicbica LK. Proteins placed by automatic annotation (unreviewed entries).

Member: apolipoprotein N-acyltransferase (EC 2.3.1.269). Genes: lnt (DYY88_00865, A0A4Q7EJ87)
  N-terminal S-1,2-diacyl-sn-glyceryl-L-cysteinyl-[lipoprotein] + a glycerophospholipid = N-acyl-S-1,2-diacyl-sn-glyceryl-L-cysteinyl-[lipoprotein] + a 2-acyl-sn-glycero-3-phospholipid + H(+) [RHEA:48228]

Pathway: lipoprotein biosynthesis (N-acyl transfer) (protein modification) in Leptolyngbya iicbica LK.
